Flagellar assembly - Thalassolituus oleivorans MIL-1
KEGG pathway tol02040
Organism: Thalassolituus oleivorans MIL-1 (Prokaryotes > Bacteria > other Gammaproteobacteria > Thalassolituus)
Derived from the reference map by orthology, which does not show that the pathway is active here.
Class: Cellular Processes > Cell motility

[Genes]
- TOL_2518: flagellar hook-basal body complex protein (FliE) [K02408]
- TOL_2517: flagellar M-ring protein [K02409]
- TOL_0623: hypothetical protein [K02410]
- TOL_2516: flagellar motor protein [K02410]
- TOL_2515: hypothetical protein [K02411]
- TOL_2514: flagellum-specific ATP synthase [K02412; EC 7.4.2.8]
- TOL_2513: hypothetical protein [K02413]
- TOL_2501: hypothetical protein [K02414]
- TOL_2500: flagellar protein [K02415]
- TOL_3638: flagellar protein [K02415]
- TOL_2499: flagellar motor switch protein FliM [K02416]
- TOL_2498: Surface presentation of antigens (SPOA) protein [K02417]
- TOL_2497: hypothetical protein [K02418]
- TOL_2496: flagellar biosynthetic protein FliP [K02419]
- TOL_2495: flagellar biosynthesis protein [K02420]
- TOL_2494: flagellar biosynthesis protein [K02421]
- TOL_2492: flagellar biosynthesis protein FlhA [K02400]
- TOL_2493: Flagellar biosynthesis pathway, component FlhB [K02401]
- TOL_2597: hypothetical protein [K02386]
- TOL_2594: flagellar basal body rod protein FlgB [K02387]
- TOL_2593: flagellar basal-body rod protein FlgC [K02388]
- TOL_2592: Flagellar hook capping protein [K02389]
- TOL_2591: Flagellar hook protein FlgE [K02390]
- TOL_2589: flagellar basal-body rod protein FlgF [K02391]
- TOL_2588: flagellar basal-body rod protein FlgG [K02392]
- TOL_2587: Flagellar basal body L-ring protein [K02393]
- TOL_2583: Flagellar basal-body P-ring protein [K02394]
- TOL_2582: Muramidase (flagellum-specific) [K02395]
- TOL_2581: flagellar hook-associated protein [K02396]
- TOL_2580: flagellar hook-associated protein [K02397]
- TOL_0589: hypothetical protein [K09860]
- TOL_2394: Mot-Exb superfamily outer membrane transport energizer [K21218]
- TOL_2530: hypothetical protein [K02406]
- TOL_2522: flagellar protein FliS [K02422]
- TOL_0624: chemotaxis MotA protein [K02556]
- TOL_3035: Flagellar motor component [K02556]
- TOL_3219: flagellar motor protein [K02556]
- TOL_0625: chemotaxis MotB protein [K02557]
- TOL_3034: motility protein, MotA family protein [K02557]
- TOL_3220: flagellar motor protein [K02557]
- TOL_2598: Negative regulator of flagellin synthesis (anti-sigma28 factor) [K02398]
- TOL_2599: hypothetical protein [K02399]
- TOL_0579: RNA polymerase sigma factor [K03086]
- TOL_2521: transcriptional regulator FleQ [K10941]
- TOL_3100: DNA-directed RNA polymerase subunit N [K03092]
- TOL_2519: Fis family two component sigma-54 specific transcriptional regulator [K10943]
- TOL_2489: flagellar biosynthesis sigma factor [K02405]
